Proline degradation in Thermoplasma acidophilum DSM 1728

Genome GCF_000195915.1 (Thermoplasmatota); 1 of 2 orthologous groups present.

- AdhE, Succinate-semialdehyde dehydrogenase (COG1012; EC 1.2.1.16): TA_RS01110 (WP_010900647.1, 394 aa), TA_RS02290 (WP_010900866.1, 512 aa), TA_RS03110 (WP_010901027.1, 515 aa), TA_RS04170 (WP_010901221.1, 493 aa)
Not found in this genome: PutA (COG0506)
